butanol and isobutanol biosynthesis (engineered) in Candidatus Gallimonas gallistercoris
Subsystem of SRR22360824_bin.21 (ParkinsonLab/Chicken_microbiome), a genome-scale metabolic model of Candidatus Gallimonas gallistercoris. It holds 21 reactions and 13 genes.

reaction | equation | compartment | EC | gene rule | PMID
rxn00011_c0: pyruvate:thiamin diphosphate acetaldehydetransferase (decarboxylating) | Pyruvate + H+ + TPP -> CO2 + 2-Hydroxyethyl-ThPP | cytosol | 2.2.1.6, 4.1.3.18 | k141_22746_3062_4846 | -
rxn00543_c0: Ethanol:NAD+ oxidoreductase | NAD + Ethanol <-> H+ + NADH + Acetaldehyde | cytosol | 1.1.1.1 | k141_4209_2548_3504 or k141_57102_8559_7501 | -
rxn00735_c0: (2R,3S)-3-methylmalate:NAD+ oxidoreductase | NAD + D-erythro-3-Methylmalate -> CO2 + 2-Oxobutyrate + NADH | cytosol | 1.1.1.85 | k141_21779_6182_5001 | -
rxn00763_c0: Glycerol:NAD+ oxidoreductase | NAD + Glycerol <-> H+ + NADH + D-Glyceraldehyde | cytosol | 1.1.1.21, 1.1.1.139 | k141_122065_148_1398 or k141_152106_4913_5878 | -
rxn01530_c0: Retinol:NAD+ oxidoreductase | NAD + Retinol <-> H+ + NADH + Retinal | cytosol | 1.1.1.1 | k141_155902_10249_9683 | -
rxn01710_c0: Propane-1,3-diol:NAD+ 1-oxidoreductase | H+ + NADH + Propanal <-> NAD + Optal | cytosol | 1.1.1.1 | k141_53281_6599_7687 | -
rxn01902_c0: Phenylethylalcohol:NAD+ oxidoreductase | NAD + 2-phenylethanol <-> H+ + NADH + alpha-Tolualdehyde | cytosol | 1.1.1.1 | k141_53281_6599_7687 | -
rxn02996_c0: 4-Hydroxyphenylethanol:NAD+ oxidoreductase | NAD + Tyrosol <-> H+ + NADH + 4-Hydroxyphenylacetaldehyde | cytosol | 1.1.1.1 | k141_196407_8288_9055 | -
rxn03062_c0: 3-Isopropylmalate:NAD+ oxidoreductase | NAD + 3-Isopropylmalate <-> H+ + NADH + 2-isopropyl-3-oxosuccinate | cytosol | 1.1.1.85 | k141_204485_34061_35047 | -
rxn03282_c0: rxn03282 | NAD + 5beta-Cholestane-3alpha,7alpha,26-triol <-> H+ + NADH + 3alpha,7alpha-Dihydroxy-5beta-cholestan-26-al | cytosol | 1.1.1.1 | k141_122065_148_1398 | -
rxn03333_c0: 3,4-Dihydroxyphenylethyleneglycol:NAD+ oxidoreductase | NAD + 3,4-Dihydroxyphenylethyleneglycol <-> H+ + NADH + 3,4-Dihydroxymandelaldehyde | cytosol | 1.1.1.1 | k141_53281_6599_7687 | -
rxn03955_c0: 3-Methylbutanol:NAD(P) oxidoreductase | NAD + Isoamyl alcohol <-> H+ + NADH + 3-Methylbutanal | cytosol | 1.1.1.1 | k141_167470_3948_5057 | -
rxn04726_c0: 1-hydroxymethylnaphthalene:NAD+ oxidoreductase | NAD + 1-Naphthalenemethanol <-> H+ + NADH + 1-Naphthaldehyde | cytosol | 1.1.1.1 | k141_122065_148_1398 | -
rxn04736_c0: (2-naphthyl)methanol:NAD+ oxidoreductase | NAD + (2-Naphthyl)methanol <-> H+ + NADH + 2-Naphthaldehyde | cytosol | 1.1.1.1 | k141_122065_148_1398 | -
rxn04908_c0: Trichloroethanol:NAD+ oxidoreductase | H+ + NADH + Chloral hydrate -> H2O + NAD + Trichloroethanol | cytosol | 1.1.1.1 | k141_119254_14713_12800 | -
rxn11245_c0: 3-isopropylmalate dehydrogenase | NAD + 3-Isopropylmalate -> CO2 + NADH + 4MOP | cytosol | 1.1.1.85 | k141_22746_43301_45208 | -
rxn11809_c0: alcophosphamide:NAD+ oxidoreductase | H+ + NADH + Aldophosphamide <-> NAD + Alcophosphamide | cytosol | 1.1.1.1 | k141_122065_148_1398 | -
rxn11834_c0: 2-phenyl-1,3-propanediol monocarbamate:NAD+ oxidoreductase | NAD + 2-Phenyl-1,3-propanediol monocarbamate <-> H+ + NADH + 3-Carbamoyl-2-phenylpropionaldehyde | cytosol | 1.1.1.1 | k141_122065_148_1398 | -
rxn11838_c0: 4-hydroxy-5-phenyltetrahydro-1,3-oxazin-2-one:NAD+ oxidoreductase | NAD + 4-Hydroxy-5-phenyltetrahydro-1,3-oxazin-2-one <-> H+ + NADH + 5-Phenyl-1,3-oxazinane-2,4-dione | cytosol | 1.1.1.1 | k141_53281_6599_7687 | -
rxn14054_c0: trans-3-Chloro-2-propene-1-ol:NAD+ oxidoreductase | NAD + trans-3-Chloro-2-propene-1-ol <-> H+ + NADH + 3-Chloroallyl aldehyde | cytosol | 1.1.1.1 | k141_122065_148_1398 | -
rxn14089_c0: cis-3-Chloro-2-propene-1-ol:NAD+ oxidoreductase | NAD + cis-3-Chloro-2-propene-1-ol <-> H+ + NADH + cis-3-Chloroallyl aldehyde | cytosol | 1.1.1.1 | - | -

Genes: k141_22746_3062_4846, k141_4209_2548_3504, k141_57102_8559_7501, k141_21779_6182_5001, k141_122065_148_1398, k141_152106_4913_5878, k141_155902_10249_9683, k141_53281_6599_7687, k141_196407_8288_9055, k141_204485_34061_35047, k141_167470_3948_5057, k141_119254_14713_12800, k141_22746_43301_45208